A KEGG organism pathway
Organism: Streptomyces cadmiisoli (Prokaryotes > Bacteria > Actinomycetota > Streptomyces)
Derived from the reference map by orthology, which does not show that the pathway is active here.

Genes:
  DN051_14465: ATP-dependent DNA helicase UvrD2 [K03657; EC 5.6.2.4]
  DN051_14485: ATP-dependent helicase [K03657; EC 5.6.2.4]
  pcrA (DN051_16400): DNA helicase PcrA [K03657; EC 5.6.2.4]
  DN051_14985: exodeoxyribonuclease VII large subunit [K03601; EC 3.1.11.6]
  DN051_14990: exodeoxyribonuclease VII small subunit [K03602; EC 3.1.11.6]
  DN051_19925: single-stranded DNA-binding protein [K03111]
  DN051_25045: single-stranded DNA-binding protein [K03111]
  DN051_28090: DNA polymerase III subunit alpha [K02337; EC 2.7.7.7]
  DN051_19775: DNA polymerase III subunit beta [K02338; EC 2.7.7.7]
  DN051_20715: DNA polymerase III subunit gamma and tau [K02343; EC 2.7.7.7]
  holA (DN051_25685): DNA polymerase III subunit delta [K02340; EC 2.7.7.7]
  DN051_18390: DNA polymerase III subunit delta' [K02341; EC 2.7.7.7]
  DN051_10485: 3'-5' exonuclease [K02342; EC 2.7.7.7]
  DN051_29410: DEDDh family exonuclease [K02342; EC 2.7.7.7]
  DN051_31040: 3'-5' exonuclease [K02342; EC 2.7.7.7]
  DN051_04720: NAD-dependent DNA ligase LigA [K01972; EC 6.5.1.2]
  DN051_12810: NAD-dependent DNA ligase LigA [K01972; EC 6.5.1.2]

Name of this pathway: Mismatch repair - Streptomyces cadmiisoli
KEGG pathway scad03430
Class: Genetic Information Processing > Replication and repair

DNA mismatch repair (MMR) is a highly conserved biological pathway that plays a key role in maintaining genomic stability. MMR corrects DNA mismatches generated during DNA replication, thereby preventing mutations from becoming permanent in dividing cells. MMR also suppresses homologous recombination and was recently shown to play a role in DNA damage signaling. Defects in MMR are associated with genome-wide instability, predisposition to certain types of cancer including HNPCC, resistance to certain chemotherapeutic agents, and abnormalities in meiosis and sterility in mammalian systems. The Escherichia coli MMR pathway has been extensively studied and is well characterized. In E. coli, the mismatch-activated MutS-MutL-ATP complex licenses MutH to incise the nearest unmethylated GATC sequence. UvrD and an exonuclease generate a gap. This gap is filled by pol III and DNA ligase. The GATC sites are then methylated by Dam. Several human MMR proteins have been identified based on their homology to E. coli MMR proteins. These include human homologs of MutS and MutL. Although E. coli MutS and MutL proteins are homodimers, human MutS and MutL homologs are heterodimers. The role of hemimethylated dGATC sites as a signal for strand discrimination is not conserved from E. coli to human. Human MMR is presumed to be nick-directed in vivo, and is thought to discriminate daughter and template strands using a strand-specific nick.
